Organism: Secale cereale
Source: MapMan bin assignment (PLAZA 5.0)

Genes assigned to this bin (1):
- GWHGASIY016682

MapMan bin: Photosynthesis > calvin cycle > sedoheptulose-1,7-bisphosphatase
Identifier: 1.2.8
Parent bin: Photosynthesis > calvin cycle
